Organism: Halarcobacter anaerophilus. Proteins placed by automatic annotation (unreviewed entries).

Member: demethylmenaquinone methyltransferase (EC 2.1.1.163). Genes: menG (CRV06_09955, A0A4Q0Y071)
  a 2-demethylmenaquinol + S-adenosyl-L-methionine = a menaquinol + S-adenosyl-L-homocysteine + H(+) [RHEA:42640]

Pathway: ubiquinone biosynthesis (cofactor biosynthesis) in Halarcobacter anaerophilus.
